# Autophagy - other - Myotis brandtii (Brandt's bat)
KEGG pathway myb04136
Organism: Myotis brandtii (Brandt's bat) (Eukaryotes > Animals > Mammals > Chiroptera)
The steps and any description are KEGG's general ones. This genome's genes are matched to them by orthology.
Class: Cellular Processes > Transport and catabolism

## Interactions and regulation (reference wiring, genes placed by orthology)
  Key: -> activation, -| inhibition, => induced expression, =| repressed expression, --- binding, -+- dissociation, ..> indirect effect, -/- lost interaction, ... state change.
  RPTOR --- MTOR
  MTOR --- MLST8
  the complex of RPTOR + MTOR + MLST8 -| the complex of ULK2 + ATG13 + ATG101/102257528 [ATG101] (phosphorylation)
  the complex of RPTOR + MTOR + MLST8 -> IGBP1/102262887 [IGBP1]
  IGBP1/102262887 [IGBP1] -> PPP2CA/PPP2CB
  PPP2CA/PPP2CB -| the complex of ULK2 + ATG13 + ATG101/102257528 [ATG101] (dephosphorylation)
  ULK2 -> ATG13
  ATG13 --- ATG101/102257528 [ATG101]
  PIK3C3 -> 1-Phosphatidyl-D-myo-inositol (phosphorylation)
  ATG10 -> ATG12
  ATG5 --- ATG12
  ATG16L1 --- the complex of ATG12 + ATG5
  the complex of ATG16L1 + ATG12 + ATG5 -> GABARAPL2/GABARAP/GABARAPL1 (indirect effect)
  the complex of ATG16L1 + ATG12 + ATG5 -> ATG3
  ATG3 -> GABARAPL2/GABARAP/GABARAPL1
  ATG4C group (ATG4C, ATG4D, ATG4A, ATG4B) -> GABARAPL2/GABARAP/GABARAPL1
  ATG4C group -| the complex of GABARAPL2/GABARAP/GABARAPL1 + Phosphatidylethanolamine
  ATG7 -> ATG12; GABARAPL2/GABARAP/GABARAPL1

## Genes
  PIK3C3 (102257257): phosphatidylinositol 3-kinase catalytic subunit type 3 [K00914; EC 2.7.1.137]
  PPP2CA (102246010): protein phosphatase 2 catalytic subunit alpha [K04382; EC 3.1.3.16]
  PPP2CB (102255371): protein phosphatase 2 catalytic subunit beta [K04382; EC 3.1.3.16]
  MTOR (102241670): mechanistic target of rapamycin [K07203; EC 2.7.11.1]
  RPTOR (102240594): regulatory associated protein of MTOR complex 1 [K07204]
  MLST8 (102255901): MTOR associated protein, LST8 homolog [K08266]
  ULK2 (102260328): unc-51 like autophagy activating kinase 2 [K08269; EC 2.7.11.1]
  ATG13 (102250643): autophagy related 13 [K08331]
  PIK3R4 (102252872): phosphoinositide-3-kinase regulatory subunit 4 [K08333; EC 2.7.11.1]
  102244808: beclin-2 [K08334]
  102253655: beclin-2-like [K08334]
  BECN1 (102256414): beclin 1 [K08334]
  ATG12 (102240569): autophagy related 12 [K08336]
  ATG7 (102256212): autophagy related 7 [K08337]
  ATG5 (102259790): autophagy related 5 [K08339]
  GABARAPL2 (102255361): GABA type A receptor associated protein like 2 [K08341]
  GABARAP (102259347): GABA type A receptor-associated protein [K08341]
  GABARAPL1 (102262056): GABA type A receptor associated protein like 1 [K08341]
  ATG4C (102251065): autophagy related 4C cysteine peptidase [K08342; EC 3.4.22.-]
  ATG4D (102254452): autophagy related 4D cysteine peptidase [K08342; EC 3.4.22.-]
  ATG4A (102257295): autophagy related 4A cysteine peptidase [K08342; EC 3.4.22.-]
  ATG4B (102261824): autophagy related 4B cysteine peptidase [K08342; EC 3.4.22.-]
  ATG3 (102254797): autophagy related 3 [K08343]
  IGBP1 (102262664): immunoglobulin binding protein 1 [K17606]
  102262887: immunoglobulin-binding protein 1 [K17606]
  ATG10 (102254728): autophagy related 10 [K17888]
  ATG16L1 (102240090): autophagy related 16 like 1 [K17890]
  ATG2A (102243916): autophagy related 2A [K17906]
  ATG2B (102249037): autophagy related 2B [K17906]
  ATG9B (102258966): autophagy related 9B [K17907]
  ATG9A (102259677): autophagy related 9A [K17907]
  WIPI2 (102255438): WD repeat domain, phosphoinositide interacting 2 [K17908]
  WIPI1 (102260137): WD repeat domain, phosphoinositide interacting 1 [K17908]
  ATG101 (102245231): autophagy related 101 [K19730]
  102257528: autophagy-related protein 101 [K19730]
